Carbohydrate-active enzymes of one genome, by CAZy family (locus or protein name [GenBank protein]).
Glycoside Hydrolases (GH) in 40 proteins; GlycosylTransferases (GT) in 37 proteins; Polysaccharide Lyases (PL) in 7 proteins; Carbohydrate Esterases (CE) in 7 proteins; Auxiliary Activitys (AA) in 1 proteins; Carbohydrate-Binding Modules (CBM) in 9 proteins

GH1
  M477_2858 [AKS84050.1]
GH2
  M477_1742 (LacZ) [AKS84719.1]
GH3
  M477_3405 [AKS84503.1]
  M477_1079 (BglB) [AKS87216.1]
  M477_1706 (NagZ) [AKS83773.1]
GH4
  M477_3906 [AKS84150.1]
GH5
  M477_3237 [AKS84007.1]
GH8
  M477_4020 (BcsZ) (fragment) [AKS85052.1]
GH13
  M477_3679 (TreC) [AKS83803.1]
  M477_177 (MalS) [AKS83976.1]
GH20
  M477_1162 (ChB) [AKS83667.1]
GH23
  M477_1826 (EmtA) [AKS85362.1]
  M477_1264 [AKS85893.1]
  M477_3563 (SlT) [AKS86750.1]
  M477_3193 [AKS85973.1]
GH23+CBM50+CBM50
  M477_4132 (MltD) [AKS85356.1]
GH24
  M477_2151 (A17) [AKS86378.1]
GH31
  M477_3088 [AKS83691.1]
GH36
  M477_2531 (RafA) [AKS86451.1]
GH42
  M477_3092 (GanA) [AKS85822.1]
GH53
  M477_3093 [AKS84677.1]
GH73
  M477_2450 (FlgJ) [AKS83214.1]
GH77
  M477_3946 (MalQ) [AKS83446.1]
GH94
  M477_3413 [AKS84937.1]
GH102
  M477_3006 (MltA) [AKS85741.1]
GH103
  M477_2167 [AKS87105.1]
  M477_1475 (MltB) [AKS85099.1]
GH105
  M477_3079 [AKS85776.1]
GH130
  M477_1652 [AKS84529.1]
GH154
  M477_3082 [AKS85654.1]
GH192
  M477_3415 [AKS83567.1]
GHnc
  M477_3206 [AKS84283.1]
  M477_3209 [AKS86805.1]
  M477_2639 [AKS87032.1]
  M477_2635 [AKS83692.1]
  M477_1695 [AKS85374.1]
GT1
  M477_2263 [AKS84253.1]
GT2
  M477_3888 [AKS85494.1]
  M477_1016 [AKS85617.1]
  M477_2265 [AKS83297.1]
  M477_106 [AKS86274.1]
  M477_1842 (ArnC) [AKS85732.1]
  M477_1026 [AKS86631.1]
  M477_2295 (PgaC) [AKS83431.1]
GT4
  M477_1018 [AKS83246.1]
  M477_1021 [AKS83250.1]
GT5
  M477_3959 (GlgA) [AKS86016.1]
GT9
  M477_109 (RfaF) [AKS87092.1]
  M477_3598 (RfaQ) [AKS83819.1]
  M477_108 (RfaC) [AKS85252.1]
  M477_3889 [AKS86235.1]
GT19
  M477_2973 (LpxB) [AKS85816.1]
GT25
  M477_2732 [AKS83422.1]
GT26
  M477_290 [AKS83194.1]
GT28
  M477_3466 (MurG) [AKS83225.1]
GT30
  M477_107 [AKS86260.1]
GT35
  M477_3948 (fragment) [AKS84962.1]
  M477_3958 (GlgP) [AKS85707.1]
  M477_3947 (MalP) (fragment) [AKS86187.1]
GT41
  M477_890 [AKS84266.1]
GT51
  M477_732 (MrcB) [AKS85345.1]
  M477_3927 [AKS83413.1]
  M477_3639 (MtgA) [AKS84675.1]
  M477_1093 (PbpC) [AKS85628.1]
GT56
  M477_288 (WecF) [AKS85653.1]
GT60
  M477_1480 [AKS84943.1]
GT83
  M477_1845 [AKS83975.1]
GT108
  M477_1653 [AKS84442.1]
GT119
  M477_3467 (FtsW) [AKS83360.1]
  M477_1127 (MrdB) [AKS86739.1]
GT120
  M477_289 [AKS86789.1]
GT121
  M477_3597 [AKS85260.1]
GT135
  M477_1020 (fragment) [AKS85158.1]
PL2
  M477_4017 (PelY) [AKS83505.1]
  M477_1814 [AKS86327.1]
PL8
  M477_3063 [AKS84115.1]
PL17
  M477_649 [AKS87061.1]
PL22
  M477_1804 (OgL) [AKS86381.1]
PL38
  M477_655 [AKS85056.1]
  M477_650 [AKS83934.1]
CE4
  M477_1173 (fragment) [AKS83663.1]
  M477_4140 (Cda1) (fragment) [AKS85804.1]
CE4+GH153
  M477_2296 (PgaB) [AKS86389.1]
CE8
  M477_3592 (PemA) [AKS85832.1]
CE9
  M477_1155 (NagA) [AKS83779.1]
  M477_3077 (NagA) [AKS84754.1]
CE11
  M477_3460 (LpxC) [AKS85606.1]
AA10
  M477_908 [AKS84889.1]
CBM12
  M477_502 [AKS86031.1]
CBM32
  M477_4016 [AKS86553.1]
CBM34+GH13
  M477_930 [AKS86251.1]
CBM48+GH13
  M477_3961 (GlgX) [AKS86768.1]
  M477_3962 (GlgB) [AKS84463.1]
CBM50
  M477_771 (NlpD) [AKS85267.1]
  M477_2186 [AKS85598.1]
CBM50+CBM50
  M477_563 (AmiB) [AKS85347.1]

Together, these records describe Yersinia pestis 790.